AMP biosynthesis via salvage pathway in Halogeometricum borinquense DSM 11551

Class: Purine metabolism. Proteins placed by automatic annotation (unreviewed entries).

Sub-pathway: AMP from ADP
Step 1 of 1: adenylate kinase (EC 2.7.4.3). Genes: adk (Hbor_09180, E4NPF8)
  AMP + ATP = 2 ADP [RHEA:12973]
